One subsystem of EMBL GEMs Galbibacter marinus ck I2 15, a genome-scale metabolic model of Galbibacter marinus ck I2 15: 4 reactions and 2 genes.
The model file names no subsystems; reactions are grouped by the subsystem or pathway that their identifiers have in BiGG, VMH, KEGG or MetaCyc, so a group may be only a fragment of its pathway.

1. 3-hydroxyacyl-CoA dehydratase (3-hydroxyisobutyryl-CoA) (mitochondria), EC 4.2.1.17
   H2O + 2-Methylprop-2-enoyl-CoA → (S)-3-Hydroxyisobutyryl-CoA  (cytosol)

2. 2 Methylprop 2 enoyl CoA  2 Methylbut 2 enoyl CoA, EC 4.2.1.17
   H2O + Trans-2-Methylbut-2-enoyl-CoA ⇌ (S)-3-Hydroxy-2-methylbutyryl-CoA  (cytosol)

3. 3 hydroxyacyl CoA dehydrogenase  2 Methylacetoacetyl CoA, EC 1.1.1.35
   Nicotinamide adenine dinucleotide + (S)-3-Hydroxy-2-methylbutyryl-CoA ⇌ H+ + Nicotinamide adenine dinucleotide - reduced + 2-Methyl-3-acetoacetyl-CoA  (cytosol)
   Genes: WP_008991380.1

4. 2-Methylacetyl-CoA thiolase, EC 2.3.1.9
   Coenzyme A + 2-Methyl-3-acetoacetyl-CoA → Acetyl-CoA + Propanoyl-CoA  (cytosol)
   Genes: WP_008991381.1

Subsystem: Valine, leucine and isoleucine degradation